Nitrogen metabolism in Muribaculaceae bacterium sp6 (metagenomic species pangenome msp_0199)
Subsystem of Gut microbiome atlas model msp_0199, a genome-scale metabolic model of Muribaculaceae bacterium sp6 (metagenomic species pangenome msp_0199). It holds 4 reactions.
The model file names no subsystems; reactions are grouped by the subsystem or pathway that their identifiers have in BiGG, VMH, KEGG or MetaCyc, so a group may be only a fragment of its pathway.

reaction | equation | compartment | EC | gene rule | PMID
Ammonia:(acceptor) oxidoreductase | NADH + 2 H+ + Hydroxylamine → H2O + NAD + NH3 | cytosol | 1.7.1.10, 1.7.99.1 | - | -
Nitrile aminohydrolase | 2 H2O + R-CN ⇌ NH3 + Carboxylic acid | cytosol | 3.5.5.1, 3.5.5.2, 3.5.5.5, 3.5.5.7 | - | -
ATP:carbamate phosphotransferase | ADP + Carbamoylphosphate → ATP + H+ + Carbamate | cytosol | 2.7.2.2 | - | -
ethylnitronate:oxygen 2-oxidoreductase (nitrite-forming) | O2 + FMNH2 + Ethylnitronate → H2O + FMN + Acetaldehyde + Nitrite | cytosol | 1.13.12.16 | - | -